Organism: Dioscorea dumetorum
Source: MapMan bin assignment (PLAZA 5.0)

Genes assigned to this bin (1):
- DDU469G0148

MapMan bin: Redox homeostasis > thiol-based redox regulation > thioredoxin reductase activities > ferredoxin-dependent thioredoxin reductase (FTR) complex > subunit alpha
Identifier: 10.4.1.2.1
Parent bin: Redox homeostasis > thiol-based redox regulation > thioredoxin reductase activities > ferredoxin-dependent thioredoxin reductase (FTR) complex
